# Citrate cycle (TCA cycle) - Sordaria macrospora
KEGG pathway smp00020
Organism: Sordaria macrospora (Eukaryotes > Fungi > Ascomycetes > Sordariomycetes)
The steps and any description are KEGG's general ones. This genome's genes are matched to them by orthology.
Class: Metabolism > Carbohydrate metabolism

Citrate cycle (TCA cycle, Krebs cycle) (module M00009, complete in this genome)
(1) Acetyl-CoA + Oxaloacetate <=> Citrate. Citrate + CoA <=> Acetyl-CoA + H2O + Oxaloacetate (R00351, EC 2.3.3.1). Catalysed by citrate synthase: SMAC_02401, SMAC_05990.
(2) Citrate <=> Isocitrate. Citrate <=> cis-Aconitate + H2O (R01325, EC 4.2.1.3). Catalysed by aconitate hydratase: SMAC_03518. Then: Isocitrate <=> cis-Aconitate + H2O (R01900, EC 4.2.1.3). Catalysed by aconitate hydratase: SMAC_03518. Alternatively: Citrate <=> Isocitrate (R01324, EC 4.2.1.3). Catalysed by aconitate hydratase: SMAC_03518.
(3) Isocitrate => 2-Oxoglutarate. Isocitrate + NADP+ <=> Oxalosuccinate + NADPH + H+ (R01899, EC 1.1.1.42). Catalysed by isocitrate dehydrogenase: SMAC_06282. Then: Oxalosuccinate <=> 2-Oxoglutarate + CO2 (R00268, EC 1.1.1.42). Catalysed by isocitrate dehydrogenase: SMAC_06282. Alternatively: Isocitrate + NADP+ <=> 2-Oxoglutarate + CO2 + NADPH + H+ (R00267, EC 1.1.1.42). Catalysed by isocitrate dehydrogenase: SMAC_06282. Alternatively: Isocitrate + NAD+ <=> 2-Oxoglutarate + CO2 + NADH + H+ (R00709, EC 1.1.1.41). Catalysed by isocitrate dehydrogenase (NAD+): SMAC_00855, SMAC_01458.
(4) 2-Oxoglutarate + Enzyme N6-(lipoyl)lysine => [Dihydrolipoyllysine-residue succinyltransferase] S-succinyldihydrolipoyllysine. 2-Oxoglutarate + Thiamin diphosphate <=> 3-Carboxy-1-hydroxypropyl-ThPP + CO2 (R00621, EC 1.2.4.2). Catalysed by 2-oxoglutarate dehydrogenase E1 component: SMAC_04160. Then: 3-Carboxy-1-hydroxypropyl-ThPP + Enzyme N6-(lipoyl)lysine <=> [Dihydrolipoyllysine-residue succinyltransferase] S-succinyldihydrolipoyllysine + Thiamin diphosphate (R03316, EC 1.2.4.2). Catalysed by 2-oxoglutarate dehydrogenase E1 component: SMAC_04160. Alternatively: 2-Oxoglutarate + Enzyme N6-(lipoyl)lysine <=> [Dihydrolipoyllysine-residue succinyltransferase] S-succinyldihydrolipoyllysine + CO2 (R01700, EC 1.2.4.2). Catalysed by 2-oxoglutarate dehydrogenase E1 component: SMAC_04160.
(5) [Dihydrolipoyllysine-residue succinyltransferase] S-succinyldihydrolipoyllysine <=> Succinyl-CoA + Enzyme N6-(dihydrolipoyl)lysine. Succinyl-CoA + Enzyme N6-(dihydrolipoyl)lysine <=> CoA + [Dihydrolipoyllysine-residue succinyltransferase] S-succinyldihydrolipoyllysine (R02570, EC 2.3.1.61). Catalysed by 2-oxoglutarate dehydrogenase E2 component (dihydrolipoamide succinyltransferase): SMAC_08326.
(6) Enzyme N6-(dihydrolipoyl)lysine <=> Enzyme N6-(lipoyl)lysine. Enzyme N6-(dihydrolipoyl)lysine + NAD+ <=> Enzyme N6-(lipoyl)lysine + NADH + H+ (R07618, EC 1.8.1.4). Catalysed by dihydrolipoyl dehydrogenase: SMAC_08297.
(7) Succinyl-CoA <=> Succinate. GTP + Succinate + CoA <=> GDP + Orthophosphate + Succinyl-CoA (R00432, EC 6.2.1.4). Catalysed by succinyl-CoA synthetase alpha subunit: SMAC_03928, SMAC_08470; succinyl-CoA synthetase beta subunit: SMAC_00014. Alternatively: ITP + Succinate + CoA <=> IDP + Orthophosphate + Succinyl-CoA (R00727, EC 6.2.1.4). Catalysed by succinyl-CoA synthetase alpha subunit: SMAC_03928, SMAC_08470; succinyl-CoA synthetase beta subunit: SMAC_00014.
(8) Succinate <=> Fumarate. Quinone + Succinate <=> Hydroquinone + Fumarate (R02164, EC 1.3.5.1). Catalysed by succinate dehydrogenase (ubiquinone) flavoprotein subunit: SMAC_01605; succinate dehydrogenase (ubiquinone) iron-sulfur subunit: SMAC_00236; succinate dehydrogenase (ubiquinone) cytochrome b560 subunit: SMAC_05149; succinate dehydrogenase (ubiquinone) membrane anchor subunit: SMAC_00413.
(9) Fumarate <=> (S)-Malate. (S)-Malate <=> Fumarate + H2O (R01082, EC 4.2.1.2). Catalysed by fumarate hydratase, class II: SMAC_05224.
(10) (S)-Malate <=> Oxaloacetate. (S)-Malate + NAD+ <=> Oxaloacetate + NADH + H+ (R00342, EC 1.1.1.37). Catalysed by malate dehydrogenase: SMAC_08400, SMAC_07106.

Pyruvate oxidation, pyruvate => acetyl-CoA (module M00307, complete in this genome)
(1) Pyruvate + Thiamin diphosphate => 2-(alpha-Hydroxyethyl)thiamine diphosphate. Pyruvate + Thiamin diphosphate <=> 2-(alpha-Hydroxyethyl)thiamine diphosphate + CO2 (R00014, EC 1.2.4.1). Catalysed by pyruvate dehydrogenase E1 component subunit alpha: SMAC_05316; pyruvate dehydrogenase E1 component subunit beta: SMAC_01215.
(2) 2-(alpha-Hydroxyethyl)thiamine diphosphate + Enzyme N6-(lipoyl)lysine <=> [Dihydrolipoyllysine-residue acetyltransferase] S-acetyldihydrolipoyllysine + Thiamin diphosphate (R03270, EC 1.2.4.1). Catalysed by pyruvate dehydrogenase E1 component subunit alpha: SMAC_05316; pyruvate dehydrogenase E1 component subunit beta: SMAC_01215.
(3) [Dihydrolipoyllysine-residue acetyltransferase] S-acetyldihydrolipoyllysine <=> Acetyl-CoA + Enzyme N6-(dihydrolipoyl)lysine. Acetyl-CoA + Enzyme N6-(dihydrolipoyl)lysine <=> CoA + [Dihydrolipoyllysine-residue acetyltransferase] S-acetyldihydrolipoyllysine (R02569, EC 2.3.1.12). Catalysed by pyruvate dehydrogenase E2 component (dihydrolipoyllysine-residue acetyltransferase): SMAC_09047.
  Alternative to steps 1-3: Pyruvate => Acetyl-CoA. Pyruvate + CoA + NAD+ <=> Acetyl-CoA + CO2 + NADH + H+ (R00209, EC 1.2.1.104). Catalysed by pyruvate dehydrogenase E1 component subunit alpha: SMAC_05316; pyruvate dehydrogenase E1 component subunit beta: SMAC_01215; dihydrolipoyl dehydrogenase: SMAC_08297; pyruvate dehydrogenase E2 component (dihydrolipoyllysine-residue acetyltransferase): SMAC_09047.
(4) Enzyme N6-(dihydrolipoyl)lysine <=> Enzyme N6-(lipoyl)lysine. Reaction R07618 (SMAC_08297), as in step 6 of module M00009.

Further reactions
  Acetyl-CoA + Oxaloacetate <=> Citrate. ATP + Citrate + CoA <=> ADP + Orthophosphate + Acetyl-CoA + Oxaloacetate (R00352, EC 2.3.3.8). Catalysed by ATP citrate (pro-S)-lyase: acl1 (SMAC_06775), acl2 (SMAC_06774).
  Oxaloacetate => Phosphoenolpyruvate. ATP + Oxaloacetate <=> ADP + Phosphoenolpyruvate + CO2 (R00341, EC 4.1.1.49). Catalysed by phosphoenolpyruvate carboxykinase (ATP): SMAC_00695.
  Pyruvate => Oxaloacetate. ATP + Pyruvate + HCO3- <=> ADP + Orthophosphate + Oxaloacetate (R00344, EC 6.4.1.1). Catalysed by pyruvate carboxylase: SMAC_05967.

Modules complete in this genome
  Citrate cycle, first carbon oxidation, oxaloacetate => 2-oxoglutarate (M00010)
  Citrate cycle, second carbon oxidation, 2-oxoglutarate => oxaloacetate (M00011)
  Gluconeogenesis, oxaloacetate => fructose-6P (M00003)
  Citrate cycle (TCA cycle, Krebs cycle) (M00009)
  Pyruvate oxidation, pyruvate => acetyl-CoA (M00307)
